Organism: Actinomadura syzygii. Proteins placed by automatic annotation (unreviewed entries).

Sub-pathway: dUMP from dCTP
Step 1 of 1: dCTP deaminase (dUMP-forming) (EC 3.5.4.30). Genes: dcd (FXF65_03240, A0A5D0UP04)
  dCTP + 2 H2O = dUMP + NH4(+) + diphosphate [RHEA:19205]

Sub-pathway: dUMP from dCTP (dUTP route)
Step 2 of 2: dUTP diphosphatase (EC 3.6.1.23). Genes: dut (FXF65_38375, A0A5D0TS89)
  dUTP + H2O = dUMP + diphosphate + H(+) [RHEA:10248]

Pathway: dUMP biosynthesis (pyrimidine metabolism) in Actinomadura syzygii.
